Organism: Streptosporangium sandarakinum. Proteins placed by automatic annotation (unreviewed entries).

Sub-pathway: 2-dehydro-3-deoxy-D-gluconate from pectin
Step 4 of 5: 5-dehydro-4-deoxy-D-glucuronate isomerase (EC 5.3.1.17). Genes: kduI (HDA43_001386, A0A852UP80)
  5-dehydro-4-deoxy-D-glucuronate = 3-deoxy-D-glycero-2,5-hexodiulosonate [RHEA:23896]

Pathway: pectin degradation (glycan metabolism) in Streptosporangium sandarakinum.
